RNA processing > pre-mRNA splicing > U2-type-intron-specific major spliceosome > U4/U6 small nuclear ribonucleoprotein particle (snRNP) > protein factor (NHP2L1/SNU13)
Malus domestica, MapMan bin assignment (PLAZA 5.0)

Identifier: 16.2.1.3.4
Parent bin: RNA processing > pre-mRNA splicing > U2-type-intron-specific major spliceosome > U4/U6 small nuclear ribonucleoprotein particle (snRNP)

Genes assigned to this bin (4):
- MD14G1218300
- MD02G1033700
- MD06G1207900
- MD15G1174500
